One subsystem of AGORA2 Ruminococcus flavefaciens FD 1, a genome-scale metabolic model of Ruminococcus flavefaciens FD 1, version 2.01: 31 reactions and 22 genes.

reaction | equation | compartment | EC | gene rule | PMID
Cobinamide adenyltransferase | ATP + Cobinamide + H+ <=> Adenosyl cobinamide + triphosphate(5-) | cytosol | 2.5.1.17 | g.2724.peg.3027 | -
Adenosyl cobinamide kinase | Adenosyl cobinamide + ATP => Adenosyl cobinamide phosphate + ADP + H+ | cytosol | 2.7.1.156 | g.2724.peg.1770 | -
Adenosyl cobinamide phosphate guanyltransferase | Adenosyl cobinamide phosphate + GTP + H+ => Adenosine-GDP-cobinamide + Diphosphate | cytosol | 2.7.1.156 | 641112.4.279_35.peg | -
Adenosylcobalamin 5-phosphate synthase | Adenosine-GDP-cobinamide + N1-(alpha-D-ribosyl)-5,6-dimethylbenzimidazole => Adenosylcobalamin + GMP + H+ | cytosol | 3.1.3.73 | 641112.4.278_37.peg | -
Adenosyl cobinamide kinase (GTP) | Adenosyl cobinamide + GTP => Adenosyl cobinamide phosphate + GDP + H+ | cytosol | 2.7.1.156 | g.2724.peg.1770 | -
precorrin-3B C17-methyltransferase | S-Adenosyl-L-methionine + cobalt-precorrin 3 => S-Adenosyl-L-homocysteine + cobalt-precorrin 4 | cytosol | 2.1.1.131 | 641112.4.284_8.peg or 641112.4.285_7.peg | -
Precorrin-5 C1-methyltransferase, step 2 | S-Adenosyl-L-methionine + Cobalt-precorrin-5b => S-Adenosyl-L-homocysteine + cobalt-precorrin 6 | cytosol | - | 641112.4.287_14.peg or 641112.4.288_14.peg | -
precorrin-6A reductase | cobalt-precorrin 6 + H+ + NADPH => cobalt-dihydro-precorrin 6 + NADP+ | cytosol | 1.3.1.54 | 641112.4.283_16.peg | -
precorrin-6Y C5,15-methyltransferase (decarboxylating) | 2 S-Adenosyl-L-methionine + cobalt-dihydro-precorrin 6 => 2 S-Adenosyl-L-homocysteine + CO2 + cobalt-precorrin 8 + H+ | cytosol | 2.1.1.132 | 641112.4.282_22_18.peg | -
precorrin-8X methylmutase | cobalt-precorrin 8 <=> Cobyrinate | cytosol | 5.4.1.2 | 641112.4.272_25.peg | -
Cob(II)yrinate a,c-diamide synthase (glutamine-hydrolysing) | 2 ATP + Cobyrinate + 2 L-glutamine + H2O => 2 ADP + Cob(II)yrinate a,c diamide + 2 L-glutamate + H+ + Diphosphate | cytosol | 6.3.1.- | 641112.4.281_27.peg | -
cob(II)yrinic acid a,c-diamide reductase | 2 Cob(II)yrinate a,c diamide + NADH => 2 Cob(I)yrinate a,c diamide + H+ + NAD+ | cytosol | 1.16.8.1 | 641112.4.peg.978 | -
cob(I)yrinic acid a,c-diamide adenosyltransferase | ATP + Cob(I)yrinate a,c diamide + H+ => Adenosyl cobyrinate diamide + triphosphate(5-) | cytosol | 2.5.1.17 | 641112.4.978_29.peg | -
adenosylcobyric acid synthase (glutamine-hydrolysing) | Adenosyl cobyrinate diamide + 4 ATP + 4 L-glutamine + 4 H2O => adenosyl-cobyric acid + 4 ADP + 4 L-glutamate + 4 H+ + 4 phosphate | cytosol | 6.3.5.10 | 641112.4.273.peg | -
adenosylcobinamide-phosphate synthase | adenosyl-cobyric acid + D-1-Aminopropan-2-ol O-phosphate + ATP => Adenosyl cobinamide phosphate + ADP + H+ + phosphate | cytosol | 6.3.1.10 | 641112.4.275_33.peg | -
Oxygen Independent coproporphyrinogen-III oxidase | 2 S-Adenosyl-L-methionine + Coproporphyrinogen III => 2 CO2 + 2 5-Deoxyadenosine + 2 L-methionine + Protoporphyrinogen IX | cytosol | 1.3.99.22 | - | -
protoporphyrinogen oxidase (anaerobic) | 3 Fumarate + Protoporphyrinogen IX => Protoporphyrin + 3 Succinate | cytosol | 1.3.3.4 | - | -
precorrin-3B C17-methyltransferase | S-Adenosyl-L-methionine + Precorrin 3B => S-Adenosyl-L-homocysteine + 3 H+ + Precorrin 4 | cytosol | 2.1.1.131 | 641112.4.284_8.peg or 641112.4.285_7.peg | -
precorrin-4 C11-methyltransferase | S-Adenosyl-L-methionine + Precorrin 4 => S-Adenosyl-L-homocysteine + H+ + Precorrin 5 | cytosol | 2.1.1.133 | 641112.4.286.peg | -
precorrin-6A reductase | H+ + NADPH + Precorrin 6A => NADP+ + Precorrin 6B | cytosol | 1.3.1.54 | 641112.4.283_16.peg | -
precorrin-6Y C5,15-methyltransferase (decarboxylating) | 2 S-Adenosyl-L-methionine + Precorrin 6B => 2 S-Adenosyl-L-homocysteine + CO2 + 2 H+ + Precorrin 8 | cytosol | 2.1.1.132 | 641112.4.282_22_18.peg | -
precorrin-8X methylmutase | H+ + Precorrin 8 => Hydrogenobyrinate | cytosol | 5.4.1.2 | 641112.4.272_25.peg | -
Hydrogenobyrinate  <=> Hydrogenobyrinate a,c diamide | 2 ATP + 2 L-glutamine + H2O + Hydrogenobyrinate => 2 ADP + 2 L-glutamate + H+ + Hydrogenobyrinate a,c diamide + Diphosphate | cytosol | 6.3.5.9, 6.3.5.11 | 641112.4.281_27.peg | -
alpha-ribazole 5-phosphate phosphatase | N1-(5-Phospho-alpha-D-ribosyl)-5,6-dimethylbenzimidazole + H2O => phosphate + N1-(alpha-D-ribosyl)-5,6-dimethylbenzimidazole | cytosol | 3.1.3.- | g.2724.peg.3423 | -
threonine-phosphate decarboxylase | H+ + L-Threonine O-3-phosphate => D-1-Aminopropan-2-ol O-phosphate + CO2 | cytosol | 4.1.1.81 | 641112.4.274.peg | -
uroporphyrinogen methyltransferase | 2 S-Adenosyl-L-methionine + Uroporphyrinogen III => 2 S-Adenosyl-L-homocysteine + dihydrosirohydrochlorin + H+ | cytosol | 2.1.1.107 | - | -
precorrin-2 C20-methyltransferase | S-Adenosyl-L-methionine + dihydrosirohydrochlorin => S-Adenosyl-L-homocysteine + H+ + Precorrin 3 A | cytosol | 2.1.1.130 | 641112.4.289.peg | -
sirohydrochlorin cobaltochelatase | Co2+ + dihydrosirohydrochlorin => cobalt-precorrin 2 + 3 H+ | cytosol | 4.99.1.3 | 641112.4.peg.14 | -
sirohydrochlorin dehydrogenase (NAD) | dihydrosirohydrochlorin + NAD+ => H+ + NADH + sirohydrochlorin | cytosol | 1.3.1.76, 2.1.1.107 | - | -
sirohydrochlorin cobaltochelatase, irreversible | Co2+ + sirohydrochlorin => cobalt-precorrin 2 + H+ | cytosol | 4.99.1.3 | 641112.4.14_3.peg | -
sirohydrochlorin ferrochelatase | Fe2+ + sirohydrochlorin => 3 H+ + Siroheme | cytosol | 2.1.1.107, 1.3.1.76, 4.99.1.4 | - | -

Subsystem: Vitamin B12 metabolism